Triacylglycerol biosynthesis in Paenacidovorax monticola

Class: Glycerolipid metabolism. Proteins placed by automatic annotation (unreviewed entries).

Member: diacylglycerol O-acyltransferase (EC 2.3.1.20). Genes: H9L24_13550 (A0A7H0HC56)
  an acyl-CoA + a 1,2-diacyl-sn-glycerol = a triacyl-sn-glycerol + CoA [RHEA:10868]
